# Pantothenate and CoA biosynthesis - Arsenophonus nasoniae
KEGG pathway ans00770
Organism: Arsenophonus nasoniae (Prokaryotes > Bacteria > Enterobacteria > Arsenophonus)
Derived from the reference map by orthology, which does not show that the pathway is active here.
Class: Metabolism > Metabolism of cofactors and vitamins

[Coenzyme A biosynthesis, pantothenate => CoA (module M00120, complete in this genome)]
1. Pantothenate => D-4'-Phosphopantothenate. ATP + Pantothenate <=> ADP + D-4'-Phosphopantothenate (R03018, EC 2.7.1.33). Catalysed by type I pantothenate kinase: coaA (ArsFIN_41260).
2. D-4'-Phosphopantothenate => (R)-4'-Phosphopantothenoyl-L-cysteine. CTP + D-4'-Phosphopantothenate + L-Cysteine <=> CMP + Diphosphate + (R)-4'-Phosphopantothenoyl-L-cysteine (R04231, EC 6.3.2.5). Catalysed by phosphopantothenoylcysteine decarboxylase / phosphopantothenate---cysteine ligase: coaBC (ArsFIN_07840).
3. (R)-4'-Phosphopantothenoyl-L-cysteine => Pantetheine 4'-phosphate. (R)-4'-Phosphopantothenoyl-L-cysteine <=> Pantetheine 4'-phosphate + CO2 (R03269, EC 4.1.1.36). Catalysed by phosphopantothenoylcysteine decarboxylase / phosphopantothenate---cysteine ligase: coaBC.
4. Pantetheine 4'-phosphate <=> Dephospho-CoA. ATP + Pantetheine 4'-phosphate <=> Diphosphate + Dephospho-CoA (R03035, EC 2.7.7.3). Catalysed by pantetheine-phosphate adenylyltransferase: coaD (ArsFIN_07730).
5. Dephospho-CoA => CoA. ATP + Dephospho-CoA <=> ADP + CoA (R00130, EC 2.7.1.24). Catalysed by dephospho-CoA kinase: coaE (ArsFIN_31980).

[Further reactions]
L-Valine <=> 3-Methyl-2-oxobutanoic acid. L-Valine + 2-Oxoglutarate <=> 3-Methyl-2-oxobutanoic acid + L-Glutamate (R01214, EC 2.6.1.42). Catalysed by branched-chain amino acid aminotransferase: ilvE (ArsFIN_01950).
Pantetheine 4'-phosphate <=> Dephospho-CoA. Dephospho-CoA + H2O <=> Pantetheine 4'-phosphate + AMP (R03036, EC 3.6.1.9). Catalysed by nucleoside triphosphate diphosphatase: mazG (ArsFIN_36580).
CoA + Apo-[acyl-carrier protein] => Acyl-carrier protein + Adenosine 3',5'-bisphosphate. CoA + Apo-[acyl-carrier protein] <=> Adenosine 3',5'-bisphosphate + Acyl-carrier protein (R01625, EC 2.7.8.7). Catalysed by holo-[acyl-carrier protein] synthase: acpS (ArsFIN_29620).
Acyl-carrier protein => Pantetheine 4'-phosphate + Apo-[acyl-carrier protein]. Acyl-carrier protein + H2O <=> Pantetheine 4'-phosphate + Apo-[acyl-carrier protein] (R01623, EC 3.1.4.14). Catalysed by acyl carrier protein phosphodiesterase: acpH (ArsFIN_35040).
Pyruvate => (S)-2-Acetolactate. (S)-2-Acetolactate + CO2 <=> 2 Pyruvate (R00226, EC 2.2.1.6). Catalysed by acetolactate synthase I/II/III large subunit: ilvG (ArsFIN_01930), ilvB2 (ArsFIN_17370); acetolactate synthase II small subunit: ilvM (ArsFIN_01940).
(S)-2-Acetolactate => (R)-2,3-Dihydroxy-3-methylbutanoate. (R)-2,3-Dihydroxy-3-methylbutanoate + NADP+ <=> (S)-2-Acetolactate + NADPH + H+ (R04439, EC 1.1.1.86). Catalysed by ketol-acid reductoisomerase: ilvC (ArsFIN_01990).
(R)-2,3-Dihydroxy-3-methylbutanoate => 3-Methyl-2-oxobutanoic acid. (R)-2,3-Dihydroxy-3-methylbutanoate <=> 3-Methyl-2-oxobutanoic acid + H2O (R04441, EC 4.2.1.9). Catalysed by dihydroxy-acid dehydratase: ilvD (ArsFIN_01960).
Pantetheine => Pantetheine 4'-phosphate. ATP + Pantetheine <=> ADP + Pantetheine 4'-phosphate (R02971, EC 2.7.1.33). Catalysed by type I pantothenate kinase: coaA.
N-((R)-Pantothenoyl)-L-cysteine => (R)-4'-Phosphopantothenoyl-L-cysteine. ATP + N-((R)-Pantothenoyl)-L-cysteine <=> ADP + (R)-4'-Phosphopantothenoyl-L-cysteine (R04391, EC 2.7.1.33). Catalysed by type I pantothenate kinase: coaA.

[Modules complete in this genome]
Valine/isoleucine biosynthesis, pyruvate => valine / 2-oxobutanoate => isoleucine (M00019)
Coenzyme A biosynthesis, pantothenate => CoA (M00120)
